Organism: Alteromonas profundi. Proteins placed by automatic annotation (unreviewed entries).

Member: chorismate lyase (EC 4.1.3.40). Genes: ubiC (GTH32_04785, A0A7X5RK15)
  chorismate = 4-hydroxybenzoate + pyruvate [RHEA:16505]
Member: 4-hydroxybenzoate polyprenyltransferase (EC 2.5.1.39). Genes: ubiA (GTH32_04780, A0A7X5RK38)
  all-trans-octaprenyl diphosphate + 4-hydroxybenzoate = 4-hydroxy-3-(all-trans-octaprenyl)benzoate + diphosphate [RHEA:27782]
Member: 2-methoxy-6-polyprenyl-1,4-benzoquinol methylase (EC 2.1.1.201); demethylmenaquinone methyltransferase (EC 2.1.1.163). Genes: ubiE (GTH32_11250, A0A7X5LLW1)
  a 2-methoxy-6-(all-trans-polyprenyl)benzene-1,4-diol + S-adenosyl-L-methionine = a 5-methoxy-2-methyl-3-(all-trans-polyprenyl)benzene-1,4-diol + S-adenosyl-L-homocysteine + H(+) [RHEA:28286]
  a 2-demethylmenaquinol + S-adenosyl-L-methionine = a menaquinol + S-adenosyl-L-homocysteine + H(+) [RHEA:42640]
Member: 4-hydroxy-3-polyprenylbenzoate decarboxylase (EC 4.1.1.98). Genes: ubiD (GTH32_11165, A0A7X5LMP2)
  a 4-hydroxy-3-(all-trans-polyprenyl)benzoate + H(+) = a 2-(all-trans-polyprenyl)phenol + CO2 [RHEA:41680]
Member: 3-demethylubiquinol 3-O-methyltransferase (EC 2.1.1.64); 2-polyprenyl-6-hydroxyphenol methylase (EC 2.1.1.222). Genes: ubiG (GTH32_08320, A0A7X5RKY5), ubiG (GTH32_17360, A0A7X5RMN5)
  a 3-demethylubiquinol + S-adenosyl-L-methionine = a ubiquinol + S-adenosyl-L-homocysteine + H(+) [RHEA:44380]
  a 3-(all-trans-polyprenyl)benzene-1,2-diol + S-adenosyl-L-methionine = a 2-methoxy-6-(all-trans-polyprenyl)phenol + S-adenosyl-L-homocysteine + H(+) [RHEA:31411]
Other members. Genes: ubiH (GTH32_02905, A0A7X5LIS4), GTH32_02900 (A0A7X5LIT5), ubiF (GTH32_07425, A0A7X5LKG5), ubiJ (GTH32_11245, A0A7X5LLV3), ubiB (GTH32_11240, A0A7X5LMQ2), ubiK (GTH32_04775, A0A7X5RKA2)

Pathway: ubiquinone biosynthesis (cofactor biosynthesis) in Alteromonas profundi.
